Organism: Bradyrhizobium japonicum USDA 6
Category: Metabolite Pathway / Metabolic
Propagated by homology from SMP0000816

Reactions among these elements
1. NAD + Coenzyme A + Pyruvic acid => Acetyl-CoA + Carbon dioxide + NADH

Proteins
Membrane protein

Genes in the diagram
nopY

Compounds and other labels in the diagram
2-Dehydro-3-deoxy-D-glucarate; 2-Phosphoglyceric acid; 5-dehydro-4-deoxy-D-glucarate(2−); Acetyl-CoA; Adenosine diphosphate; Adenosine monophosphate; Adenosine triphosphate; Carbon dioxide; Coenzyme A; D-Glucaric acid; Galactaric acid; Glyceric acid; Hydrogen Ion; NAD; NADH; NADP; NADPH; Phosphate; Phosphoenolpyruvic acid; Pyruvic acid; Tartronate semialdehyde; Water

Summary
Galactarate is a naturally occurring dicarboxylic acid analog of D-galactose. E. coli can use both diacid sugars galactarate and D-glucarate as the sole source of carbon for growth. The initial step in the degradation of galactarate is its dehydration to 5-dehydro-4-deoxy-D-glucarate(2--) by galactarate dehydratase. Glucaric acid can also be dehydrated by a glucarate dehydratase resulting in water and 5-dehydro-4-deoxy-D-glucarate(2--). The 5-dehydro-4-deoxy-D-glucarate(2--) is then metabolized by a alpha-dehydro-beta-deoxy-D-glucarate aldolase resulting in pyruvic acid and a tartonate semialdehyde. Pyruvic acid interacts with coenzyme A through a NAD driven Pyruvate dehydrogenase complex resulting in a carbon dioxide, an NADH and an acetyl-CoA. The tartronate semialdehyde interacts with a hydrogen ion through a NADPH driven tartronate semialdehyde reductase resulting in a NADP and a glyceric acid. The glyceric acid is phosphorylated by an ATP-driven glycerate kinase 2 resulting in an ADP, a hydrogen ion and a 2-phosphoglyceric acid. The latter compound is dehydrated by an enolase resulting in the release of water and a phosphoenolpyruvic acid. The phosphoenolpyruvic acid interacts with a hydrogen ion through an ADP driven pyruvate kinase resulting in an ATP and a pyruvic acid. The pyruvic acid then interacts with water and an ATP through a phosphoenolpyruvate synthetase resulting in the release of a hydrogen ion, a phosphate, an AMP and a Phosphoenolpyruvic acid.

Pathway: D-Glucarate and D-Galactarate Degradation (SMP0389601, PW398601)